Protoporphyrin-IX biosynthesis in Thauera terpenica 58Eu

Class: Porphyrin-containing compound metabolism. Proteins placed by automatic annotation (unreviewed entries).

Sub-pathway: 5-aminolevulinate from L-glutamyl-tRNA(Glu)
Step 1 of 2: glutamyl-tRNA reductase (EC 1.2.1.70). Genes: hemA (M622_15220, S9ZM22)
  (S)-4-amino-5-oxopentanoate + tRNA(Glu) + NADP(+) = L-glutamyl-tRNA(Glu) + NADPH + H(+) [RHEA:12344]
Step 2 of 2: glutamate-1-semialdehyde 2,1-aminomutase (EC 5.4.3.8). Genes: hemL (M622_11200, S9ZH48)
  (S)-4-amino-5-oxopentanoate = 5-aminolevulinate [RHEA:14265]

Sub-pathway: coproporphyrinogen-III from 5-aminolevulinate
Step 1 of 4: porphobilinogen synthase (EC 4.2.1.24). Genes: M622_08355 (T0ALH7)
  2 5-aminolevulinate = porphobilinogen + 2 H2O + H(+) [RHEA:24064]
Step 2 of 4: hydroxymethylbilane synthase (EC 2.5.1.61). Genes: hemC (M622_15145, S9ZQ56)
  4 porphobilinogen + H2O = hydroxymethylbilane + 4 NH4(+) [RHEA:13185]
Step 3 of 4: uroporphyrinogen-III synthase (EC 4.2.1.75). Genes: M622_15140 (S9ZM13)
  hydroxymethylbilane = uroporphyrinogen III + H2O [RHEA:18965]
Step 4 of 4: uroporphyrinogen decarboxylase (EC 4.1.1.37). Genes: hemE (M622_06040, S9ZJ00)
  uroporphyrinogen III + 4 H(+) = coproporphyrinogen III + 4 CO2 [RHEA:19865]

Sub-pathway: protoporphyrinogen-IX from coproporphyrinogen-III (AdoMet route)
Step 1 of 1: coproporphyrinogen dehydrogenase (EC 1.3.98.3). Genes: M622_12430 (S9ZSN9)
  coproporphyrinogen III + 2 S-adenosyl-L-methionine = protoporphyrinogen IX + 2 5'-deoxyadenosine + 2 L-methionine + 2 CO2 [RHEA:15425]

Sub-pathway: protoporphyrinogen-IX from coproporphyrinogen-III (O2 route)
Step 1 of 1: coproporphyrinogen oxidase (EC 1.3.3.3). Genes: hemF (M622_15125, T0AYI0)
  coproporphyrinogen III + O2 + 2 H(+) = protoporphyrinogen IX + 2 CO2 + 2 H2O [RHEA:18257]

Sub-pathway: protoporphyrin-IX from protoporphyrinogen-IX
Step 1 of 1. Genes: M622_11385 (S9ZT50)
  protoporphyrinogen IX + 3 A = protoporphyrin IX + 3 AH2 [RHEA:62000]
